L-serine biosynthesis in Streptomyces aurantiacus

Class: Amino-acid biosynthesis. Proteins placed by automatic annotation (unreviewed entries).

Sub-pathway: L-serine from 3-phospho-D-glycerate
Step 1 of 3: phosphoglycerate dehydrogenase (EC 1.1.1.95); 2-oxoglutarate reductase (EC 1.1.1.399). Genes: GCM10017557_23630 (A0A7G1P0V7)
  (2R)-3-phosphoglycerate + NAD(+) = 3-phosphooxypyruvate + NADH + H(+) [RHEA:12641]
  (R)-2-hydroxyglutarate + NAD(+) = 2-oxoglutarate + NADH + H(+) [RHEA:49612]
Step 2 of 3: phosphoserine transaminase (EC 2.6.1.52). Genes: serC (GCM10017557_36890, A0A7G1P4T9)
  O-phospho-L-serine + 2-oxoglutarate = 3-phosphooxypyruvate + L-glutamate [RHEA:14329]
  4-(phosphooxy)-L-threonine + 2-oxoglutarate = (R)-3-hydroxy-2-oxo-4-phosphooxybutanoate + L-glutamate [RHEA:16573]
Step 3 of 3: phosphoserine phosphatase (EC 3.1.3.3). Genes: GCM10017557_64550 (A0A7G1PCS2)
  O-phospho-D-serine + H2O = D-serine + phosphate [RHEA:24873]
  O-phospho-L-serine + H2O = L-serine + phosphate [RHEA:21208]
